# Taurine and hypotaurine metabolism - Parageobacillus toebii NBRC 107807
KEGG pathway ptb00430
Organism: Parageobacillus toebii NBRC 107807 (Prokaryotes > Bacteria > Bacilli > Parageobacillus)
Projected from a reference pathway through KEGG orthologs, so not all of it need apply to this organism.
Class: Metabolism > Metabolism of other amino acids

Phosphate acetyltransferase-acetate kinase pathway, acetyl-CoA => acetate (module M00579, complete in this genome)
1) Acetyl-CoA <=> Acetyl phosphate. Acetyl-CoA + Orthophosphate <=> CoA + Acetyl phosphate (R00230, EC 2.3.1.8). Catalysed by phosphate acetyltransferase: pta (DER53_04325).
2) Acetyl phosphate <=> Acetate. ATP + Acetate <=> ADP + Acetyl phosphate (R00315, EC 2.7.2.1). Catalysed by acetate kinase: DER53_01370.

Further reactions
* L-Glutamate => 2-Oxoglutarate. L-Glutamate + NAD+ + H2O <=> 2-Oxoglutarate + Ammonia + NADH + H+ (R00243, EC 1.4.1.2). Catalysed by glutamate dehydrogenase: DER53_08710, DER53_15745.
* Taurine => 5-L-Glutamyl-taurine. (5-L-Glutamyl)-peptide + Taurine <=> Peptide + 5-L-Glutamyl-taurine (R01687, EC 2.3.2.2). Catalysed by gamma-glutamyltranspeptidase / glutathione hydrolase: DER53_03940.
* L-Alanine <=> Pyruvate. L-Alanine + NAD+ + H2O <=> Pyruvate + Ammonia + NADH + H+ (R00396, EC 1.4.1.1). Catalysed by alanine dehydrogenase: ald (DER53_01325), ald (DER53_04395).

Modules complete in this genome
* Phosphate acetyltransferase-acetate kinase pathway, acetyl-CoA => acetate (M00579)
